Lanosterol biosynthesis in Coniophora puteana RWD-64-598 SS2

Class: Terpene metabolism. Proteins placed by automatic annotation (unreviewed entries).

Sub-pathway: lanosterol from farnesyl diphosphate
Step 1 of 3: squalene synthase (EC 2.5.1.21). Genes: CONPUDRAFT_112596 (A0A5M3M9G0)
  2 (2E,6E)-farnesyl diphosphate + NADH + H(+) = squalene + 2 diphosphate + NAD(+) [RHEA:32299]
  2 (2E,6E)-farnesyl diphosphate + NADPH + H(+) = squalene + 2 diphosphate + NADP(+) [RHEA:32295]
Step 2 of 3: squalene monooxygenase (EC 1.14.14.17). Genes: CONPUDRAFT_160880 (A0A5M3N4X7)
  squalene + reduced [NADPH--hemoprotein reductase] + O2 = (S)-2,3-epoxysqualene + oxidized [NADPH--hemoprotein reductase] + H2O + H(+) [RHEA:25282]
